# Glutathione metabolism - Micrococcus lylae
KEGG pathway mly00480
Organism: Micrococcus lylae (Prokaryotes > Bacteria > Actinomycetota > Micrococcus)
Projected from a reference pathway through KEGG orthologs, so not all of it need apply to this organism.
Only part of this genome's gene assignments is listed here.
Class: Metabolism > Metabolism of other amino acids

Reactions:
  L-Glutamate => gamma-L-Glutamyl-L-cysteine. ATP + L-Glutamate + L-Cysteine <=> ADP + Orthophosphate + gamma-L-Glutamyl-L-cysteine (R00894, EC 6.3.2.2). Catalysed by glutamate---cysteine ligase / carboxylate-amine ligase: CJ228_005925.
  5-Oxoproline => L-Glutamate. ATP + 5-Oxoproline + 2 H2O <=> ADP + Orthophosphate + L-Glutamate (R00251, EC 3.5.2.9). Catalysed by 5-oxoprolinase (ATP-hydrolysing) subunit A: CJ228_007190.
  Glutathione => Cys-Gly + L-Glutamate. Glutathione + H2O <=> Cys-Gly + L-Glutamate (R00494, EC 3.4.19.13). Catalysed by gamma-glutamyltranspeptidase / glutathione hydrolase: CJ228_001560.
  Cys-Gly => Glycine + L-Cysteine. Cys-Gly + H2O <=> L-Cysteine + Glycine (R00899, EC 3.4.11.1, 3.4.11.2). Catalysed by leucyl aminopeptidase: CJ228_004445; aminopeptidase N: pepN (CJ228_002740), pepN (CJ228_003560).
  Glutathione + L-Amino acid => (5-L-Glutamyl)-L-amino acid + Cys-Gly. Glutathione + L-Amino acid <=> Cys-Gly + (5-L-Glutamyl)-L-amino acid (R01262, EC 2.3.2.2). Catalysed by gamma-glutamyltranspeptidase / glutathione hydrolase: CJ228_001560.
  R-S-Glutathione => R-S-Cysteinylglycine + L-Glutamate. R-S-Glutathione + H2O <=> R-S-Cysteinylglycine + L-Glutamate (R03916, EC 2.3.2.2). Catalysed by gamma-glutamyltranspeptidase / glutathione hydrolase: CJ228_001560.
  R-S-Cysteinylglycine => S-Substituted L-cysteine + Glycine. R-S-Cysteinylglycine + H2O <=> S-Substituted L-cysteine + Glycine (R04951, EC 3.4.11.1, 3.4.11.2). Catalysed by leucyl aminopeptidase: CJ228_004445; aminopeptidase N: pepN.
  NADP+ => NADPH. Isocitrate + NADP+ <=> 2-Oxoglutarate + CO2 + NADPH + H+ (R00267, EC 1.1.1.42). Catalysed by isocitrate dehydrogenase: CJ228_000080.
  NADP+ => NADPH. 6-Phospho-D-gluconate + NADP+ <=> D-Ribulose 5-phosphate + CO2 + NADPH + H+ (R01528, EC 1.1.1.44). Catalysed by 6-phosphogluconate dehydrogenase: gndA (CJ228_002600).
  NADP+ => NADPH. beta-D-Glucose 6-phosphate + NADP+ <=> D-Glucono-1,5-lactone 6-phosphate + NADPH + H+ (R02736, EC 1.1.1.363, 1.1.1.49). Catalysed by glucose-6-phosphate 1-dehydrogenase: zwf (CJ228_003430).
